AGORA2 Brachyspira aalborgi PC3939II: Lipopolysaccharide biosynthesis
Organism: Brachyspira aalborgi PC3939II
30 reactions and 13 genes.

reaction | equation | compartment | EC | gene rule | PMID
KDOPSr: 3-deoxy-D-manno-octulosonic-acid 8-phosphate synthease, reversible | D-Arabinose 5-phosphate + H2O + Phosphoenolpyruvate <=> 3-Deoxy-D-manno-octulosonate 8-phosphate + phosphate | cytosol | 2.5.1.55 | Brachyspira_aalborgi_PC3939II__.RAST.CDS.477 | -
KDOPP: 3-deoxy-manno-octulosonate-8-phosphatase | H2O + 3-Deoxy-D-manno-octulosonate 8-phosphate => 3-Deoxy-D-manno-2-octulosonate + phosphate | cytosol | 3.1.3.45 | Brachyspira_aalborgi_PC3939II__.RAST.CDS.37 | -
KDOCT2: 3-deoxy-manno-octulosonate cytidylyltransferase | CTP + 3-Deoxy-D-manno-2-octulosonate => CMP-3-deoxy-D-manno-octulosonate + Diphosphate | cytosol | 2.7.7.38 | Brachyspira_aalborgi_PC3939II__.RAST.CDS.493 | -
CDOSKT: 3-deoxy-D-manno-octulosonic acid transferase | CMP-3-deoxy-D-manno-octulosonate + KDO-lipid IV(A) <=> CMP + H+ + KDO(2)-lipid IV(A) | cytosol | 2.4.99.13 | Brachyspira_aalborgi_PC3939II__.RAST.CDS.308 | -
EDTXS1: Endotoxin Synthesis (lauroyl transferase) | Dodecanoyl-ACP (n-C12:0ACP) + KDO(2)-lipid IV(A) => acyl carrier protein + KDO(2)-lipid IV(A) with laurate | cytosol | 2.3.1.- | Brachyspira_aalborgi_PC3939II__.RAST.CDS.2272 | -
EDTXS2: Endotoxin Synthesis (myristoyl transferase) | KDO(2)-lipid IV(A) with laurate + Myristoyl-ACP (n-C14:0ACP) => acyl carrier protein + KDO(2)-lipid (A) | cytosol | 2.3.1.- | - | -
HEPT1: heptosyltransferase I (LPS core synthesis) | ADP-L-glycero-D-manno-heptose + KDO(2)-lipid (A) => ADP + H+ + heptosyl-kdo2-lipidA | cytosol | 2.4.1.- | - | -
HEPT2: heptosyltransferase II (LPS core synthesis) | ADP-L-glycero-D-manno-heptose + heptosyl-kdo2-lipidA => ADP + H+ + heptosyl-heptosyl-kdo2-lipidA | cytosol | 2.4.1.- | Brachyspira_aalborgi_PC3939II__.RAST.CDS.2381 or Brachyspira_aalborgi_PC3939II__.RAST.CDS.1734 or Brachyspira_aalborgi_PC3939II__.RAST.CDS.1624 | -
HEPK1: LPS heptose kinase I (LPS core synthesis) | ATP + heptosyl-heptosyl-kdo2-lipidA => ADP + H+ + phospho-heptosyl-heptosyl-kdo2-lipidA | cytosol | 2.7.1.166 | - | -
HEPT3: heptosyltransferase III (LPS core synthesis) | ADP-L-glycero-D-manno-heptose + phospho-heptosyl-heptosyl-kdo2-lipidA => ADP + H+ + heptosyl-phospho-heptosyl-heptosyl-kdo2-lipidA | cytosol | 2.4.1.- | - | -
HEPK2: LPS heptose kinase II (LPS core synthesis) | ATP + heptosyl-phospho-heptosyl-heptosyl-kdo2-lipidA => ADP + H+ + phospho-heptosyl-phospho-heptosyl-heptosyl-kdo2-lipidA | cytosol | 2.7.1.167 | - | -
MOAT3C: 3-deoxy-D-manno-octulosonic acid transferase III (LPS core biosynthesis) | CMP-3-deoxy-D-manno-octulosonate + phospho-heptosyl-phospho-heptosyl-heptosyl-kdo2-lipidA => CMP + H+ + kdo-phospho-heptosyl-phospho-heptosyl-heptosyl-kdo2-lipidA | cytosol | 2.4.99.12 | - | -
RHAT1: rhamnosyltransferase I (LPS core biosynthesis) | dTDP-L-rhamnose + kdo-phospho-heptosyl-phospho-heptosyl-heptosyl-kdo2-lipidA => dTDP + H+ + inner core oligosaccharide lipid A (E coli) | cytosol | 2.4.1.- | - | -
GLCTR1: glucosyltransferase I (LPS core synthesis) | inner core oligosaccharide lipid A (E coli) + UDPglucose => glucosyl-inner core oligosaccharide lipid A + H+ + UDP | cytosol | 2.4.1.- | - | -
GALT1: galactosyltransferase I (LPS core synthesis) | glucosyl-inner core oligosaccharide lipid A + UDPglucose => galactosyl-glucosyl-inner core oligosaccharide lipid A + H+ + UDP | cytosol | 2.4.1.- | - | -
GLCTR2: glucosyltransferase II (LPS core synthesis) | galactosyl-glucosyl-inner core oligosaccharide lipid A + UDPglucose => glucosyl-galactosyl-glucosyl-inner core oligosaccharide lipid A + H+ + UDP | cytosol | 2.4.1.- | - | -
GLCTR3: glucosyltransferase III (LPS core synthesis) | glucosyl-galactosyl-glucosyl-inner core oligosaccharide lipid A + UDPglucose => glucosyl-glucosyl-galactosyl-glucosyl-inner core oligosaccharide lipid A + H+ + UDP | cytosol | 2.4.1.- | - | -
HEPT4: heptosyltransferase IV (LPS core synthesis) | ADP-L-glycero-D-manno-heptose + glucosyl-glucosyl-galactosyl-glucosyl-inner core oligosaccharide lipid A => ADP + core oligosaccharide lipid A + H+ | cytosol | 2.4.1.56 | - | -
MOAT: 3-deoxy-D-manno-octulosonic acid transferase | CMP-3-deoxy-D-manno-octulosonate + 2,3,23-Tetrakis(beta-hydroxymyristoyl)-D-glucosaminyl-1,6-beta-D-glucosamine 1,4-bisphosphate => CMP + H+ + KDO-lipid IV(A) | cytosol | 2.4.99.12 | Brachyspira_aalborgi_PC3939II__.RAST.CDS.308 | -
S7PIr: sedoheptulose 7-phosphate isomerase (reversible) | Sedoheptulose 7-phosphate <=> D-Glycero-D-manno-heptose 7-phosphate | cytosol | 5.3.1.- | - | -
GMHEPK: D-glycero-D-manno-heptose 7-phosphate kinase | ATP + D-Glycero-D-manno-heptose 7-phosphate => ADP + D-Glycero-D-manno-heptose 1,7-bisphosphate + H+ | cytosol | 2.7.1.167, 2.7.7.70 | - | -
GMHEPPA: D-glycero-D-manno-heptose 1,7-bisphosphate phosphatase | D-Glycero-D-manno-heptose 1,7-bisphosphate + H2O => D-Glycero-D-manno-heptose 1-phosphate + phosphate | cytosol | 3.1.3.82, 3.1.3.83 | Brachyspira_aalborgi_PC3939II__.RAST.CDS.2263 | -
GMHEPAT: D-glycero-D-manno-hepose 1-phosphate adenyltransferase | ATP + D-Glycero-D-manno-heptose 1-phosphate + H+ => ADP-D-glycero-D-manno-heptose + Diphosphate | cytosol | 2.7.1.167, 2.7.7.70 | - | -
AGMHE: ADP-D-glycero-D-manno-heptose epimerase | ADP-D-glycero-D-manno-heptose => ADP-L-glycero-D-manno-heptose | cytosol | 5.1.3.20 | Brachyspira_aalborgi_PC3939II__.RAST.CDS.1174 | -
TDPDRRr: dTDP-4-dehydrorhamnose reductase, reversible | dTDP-4-dehydro-6-deoxy-L-mannose(2-) + H+ + NADPH <=> dTDP-L-rhamnose + NADP+ | cytosol | 1.1.1.133 | - | -
UHGADA: UDP-3-O-acetylglucosamine deacetylase | H2O + UDP-3-O-(3-hydroxytetradecanoyl)-N-acetylglucosamine => Acetate + UDP-3-O-(3-hydroxytetradecanoyl)-D-glucosamine | cytosol | 3.5.1.108 | Brachyspira_aalborgi_PC3939II__.RAST.CDS.577 | -
U23GAAT: UDP-3-O-(3-hydroxymyristoyl)glucosamine acyltransferase | (R)-3-Hydroxytetradecanoyl-[acyl-carrier protein] + UDP-3-O-(3-hydroxytetradecanoyl)-D-glucosamine => acyl carrier protein + H+ + UDP-2,3-bis(3-hydroxytetradecanoyl)glucosamine | cytosol | 2.3.1.191 | Brachyspira_aalborgi_PC3939II__.RAST.CDS.323 | -
LPADSS: Lipid A disaccaride synthase | 2,3-Bis(3-hydroxytetradecanoyl)-beta-D-glucosaminyl 1-phosphate + UDP-2,3-bis(3-hydroxytetradecanoyl)glucosamine => H+ + Lipid A Disaccharide + UDP | cytosol | 2.4.1.182 | Brachyspira_aalborgi_PC3939II__.RAST.CDS.630 | -
TDSK: Tetraacyldisaccharide 4kinase | ATP + Lipid A Disaccharide => ADP + H+ + 2,3,23-Tetrakis(beta-hydroxymyristoyl)-D-glucosaminyl-1,6-beta-D-glucosamine 1,4-bisphosphate | cytosol | 2.7.1.130 | - | -
USHD: UDP-sugar hydrolase | H2O + UDP-2,3-bis(3-hydroxytetradecanoyl)glucosamine => 2 H+ + 2,3-Bis(3-hydroxytetradecanoyl)-beta-D-glucosaminyl 1-phosphate + UMP | cytosol | 3.6.1.45 | - | -